Carnitine metabolism in Proteus vulgaris

Class: Amine and polyamine metabolism. Proteins placed by automatic annotation (unreviewed entries).

Member: crotonobetainyl-CoA hydratase (EC 4.2.1.149). Genes: caiD (GTH24_17615, A0A6G6SLJ1)
  (R)-carnitinyl-CoA = crotonobetainyl-CoA + H2O [RHEA:28338]
Member: L-carnitine CoA-transferase (EC 2.8.3.21). Genes: caiB (GTH24_17605, A0A6G6SPC7)
  4-(trimethylamino)butanoyl-CoA + (R)-carnitine = (R)-carnitinyl-CoA + 4-(trimethylamino)butanoate [RHEA:28418]
  crotonobetainyl-CoA + (R)-carnitine = crotonobetaine + (R)-carnitinyl-CoA [RHEA:28526]
Member: carnitine--CoA ligase (EC 6.2.1.48). Genes: caiC (GTH24_17610, A0A6G6SMG3)
  (R)-carnitine + ATP + CoA = (R)-carnitinyl-CoA + AMP + diphosphate [RHEA:28514]
  4-(trimethylamino)butanoate + ATP + CoA = 4-(trimethylamino)butanoyl-CoA + AMP + diphosphate [RHEA:55960]
  crotonobetaine + ATP + CoA = crotonobetainyl-CoA + AMP + diphosphate [RHEA:30079]
Member: crotonobetainyl-CoA reductase (EC 1.3.8.13). Genes: caiA (GTH24_17600, A0A094VML3)
  4-(trimethylamino)butanoyl-CoA + oxidized [electron-transfer flavoprotein] + H(+) = crotonobetainyl-CoA + reduced [electron-transfer flavoprotein] [RHEA:51584]
Other members. Genes: fixB (GTH24_17585, A0A6G6SM29), fixA (GTH24_17590, A0A6G6SM40)
